IMP biosynthesis via de novo pathway in Paenarthrobacter aurescens

Class: Purine metabolism. Proteins placed by automatic annotation (unreviewed entries).

Sub-pathway: IMP from 5-formamido-1-(5-phospho-D-ribosyl)imidazole-4-carboxamide
Step 1 of 1: IMP cyclohydrolase (EC 3.5.4.10); phosphoribosylaminoimidazolecarboxamide formyltransferase (EC 2.1.2.3). Genes: purH (AAU01_15950, A0A4Y3NAG3)
  IMP + H2O = 5-formamido-1-(5-phospho-D-ribosyl)imidazole-4-carboxamide [RHEA:18445]
  (6R)-10-formyltetrahydrofolate + 5-amino-1-(5-phospho-beta-D-ribosyl)imidazole-4-carboxamide = 5-formamido-1-(5-phospho-D-ribosyl)imidazole-4-carboxamide + (6S)-5,6,7,8-tetrahydrofolate [RHEA:22192]

Sub-pathway: N(1)-(5-phospho-D-ribosyl)glycinamide from 5-phospho-alpha-D-ribose 1-diphosphate
Step 1 of 2: amidophosphoribosyltransferase (EC 2.4.2.14). Genes: purF (AAU01_01650, A0A4Y3N6N1)
  5-phospho-beta-D-ribosylamine + L-glutamate + diphosphate = 5-phospho-alpha-D-ribose 1-diphosphate + L-glutamine + H2O [RHEA:14905]
Step 2 of 2: phosphoribosylamine--glycine ligase (EC 6.3.4.13). Genes: purD (AAU01_03320, A0A4Y3N8R1)
  5-phospho-beta-D-ribosylamine + glycine + ATP = N(1)-(5-phospho-beta-D-ribosyl)glycinamide + ADP + phosphate + H(+) [RHEA:17453]

Sub-pathway: N(2)-formyl-N(1)-(5-phospho-D-ribosyl)glycinamide from N(1)-(5-phospho-D-ribosyl)glycinamide (10-formyl THF route)
Step 1 of 1: phosphoribosylglycinamide formyltransferase 1 (EC 2.1.2.2). Genes: purN (AAU01_16010, A0A4Y3NID0)
  N(1)-(5-phospho-beta-D-ribosyl)glycinamide + (6R)-10-formyltetrahydrofolate = N(2)-formyl-N(1)-(5-phospho-beta-D-ribosyl)glycinamide + (6S)-5,6,7,8-tetrahydrofolate + H(+) [RHEA:15053]

Sub-pathway: 5-amino-1-(5-phospho-D-ribosyl)imidazole from N(2)-formyl-N(1)-(5-phospho-D-ribosyl)glycinamide
Step 1 of 2: phosphoribosylformylglycinamidine synthase (EC 6.3.5.3). Genes: purS (AAU01_17820, A0A4Y3NCZ5), purL (AAU01_17840, A0A4Y3NJZ2)
  N(2)-formyl-N(1)-(5-phospho-beta-D-ribosyl)glycinamide + L-glutamine + ATP + H2O = 2-formamido-N(1)-(5-O-phospho-beta-D-ribosyl)acetamidine + L-glutamate + ADP + phosphate + H(+) [RHEA:17129]
Step 1 of 2: phosphoribosylformylglycinamidine synthase (EC 6.3.5.3); glutaminase (EC 3.5.1.2). Genes: purQ (AAU01_17830, A0A4Y3NIW1)
  N(2)-formyl-N(1)-(5-phospho-beta-D-ribosyl)glycinamide + L-glutamine + ATP + H2O = 2-formamido-N(1)-(5-O-phospho-beta-D-ribosyl)acetamidine + L-glutamate + ADP + phosphate + H(+) [RHEA:17129]
  L-glutamine + H2O = L-glutamate + NH4(+) [RHEA:15889]
Step 2 of 2: phosphoribosylformylglycinamidine cyclo-ligase (EC 6.3.3.1). Genes: purM (AAU01_01640, A0A4Y3NFB5)
  2-formamido-N(1)-(5-O-phospho-beta-D-ribosyl)acetamidine + ATP = 5-amino-1-(5-phospho-beta-D-ribosyl)imidazole + ADP + phosphate + H(+) [RHEA:23032]

Sub-pathway: 5-amino-1-(5-phospho-D-ribosyl)imidazole-4-carboxylate from 5-amino-1-(5-phospho-D-ribosyl)imidazole (N5-CAIR route)
Step 1 of 2: 5-(carboxyamino)imidazole ribonucleotide synthase (EC 6.3.4.18). Genes: purK (AAU01_14870, A0A4Y3NAR2)
  5-amino-1-(5-phospho-beta-D-ribosyl)imidazole + hydrogencarbonate + ATP = 5-carboxyamino-1-(5-phospho-D-ribosyl)imidazole + ADP + phosphate + 2 H(+) [RHEA:19317]
Step 2 of 2: 5-(carboxyamino)imidazole ribonucleotide mutase (EC 5.4.99.18). Genes: purE (AAU01_14880, A0A4Y3NBW7)
  5-carboxyamino-1-(5-phospho-D-ribosyl)imidazole + H(+) = 5-amino-1-(5-phospho-D-ribosyl)imidazole-4-carboxylate [RHEA:13193]

Sub-pathway: 5-amino-1-(5-phospho-D-ribosyl)imidazole-4-carboxamide from 5-amino-1-(5-phospho-D-ribosyl)imidazole-4-carboxylate
Step 1 of 2: phosphoribosylaminoimidazolesuccinocarboxamide synthase (EC 6.3.2.6). Genes: purC (AAU01_03330, A0A4Y3NET5)
  5-amino-1-(5-phospho-D-ribosyl)imidazole-4-carboxylate + L-aspartate + ATP = (2S)-2-[5-amino-1-(5-phospho-beta-D-ribosyl)imidazole-4-carboxamido]succinate + ADP + phosphate + 2 H(+) [RHEA:22628]
Step 2 of 2: adenylosuccinate lyase (EC 4.3.2.2). Genes: AAU01_23580 (A0A4Y3NEC5)
  (2S)-2-[5-amino-1-(5-phospho-beta-D-ribosyl)imidazole-4-carboxamido]succinate = 5-amino-1-(5-phospho-beta-D-ribosyl)imidazole-4-carboxamide + fumarate [RHEA:23920]
  N(6)-(1,2-dicarboxyethyl)-AMP = fumarate + AMP [RHEA:16853]

Sub-pathway: formate from 10-formyl-5,6,7,8-tetrahydrofolate
Step 1 of 1: formyltetrahydrofolate deformylase (EC 3.5.1.10). Genes: purU_1 (AAU01_15700, A0A4Y3NEG4), purU_2 (AAU01_36550, A0A4Y3NGF9), purU_3 (AAU01_38890, A0A4Y3NGJ3)
  (6R)-10-formyltetrahydrofolate + H2O = (6S)-5,6,7,8-tetrahydrofolate + formate + H(+) [RHEA:19833]
